Polyketide sugar unit biosynthesis - Burkholderia lata
KEGG pathway bur00523
Organism: Burkholderia lata (Prokaryotes > Bacteria > Betaproteobacteria > Burkholderia)
Genes are placed on KEGG's reference pathway by orthology. The organism may not use every step.
Class: Metabolism > Metabolism of terpenoids and polyketides

[dTDP-L-Rha biosynthesis, Glc-1P => dTDP-L-Rha (module M00793, complete in this genome)]
1. D-Glucose 1-phosphate => dTDP-glucose. dTTP + D-Glucose 1-phosphate <=> Diphosphate + dTDP-glucose (R02328, EC 2.7.7.24). Catalysed by glucose-1-phosphate thymidylyltransferase: Bcep18194_A3970.
2. dTDP-glucose => dTDP-4-oxo-6-deoxy-D-glucose. dTDP-glucose <=> dTDP-4-oxo-6-deoxy-D-glucose + H2O (R06513, EC 4.2.1.46). Catalysed by dTDP-glucose 4,6-dehydratase: Bcep18194_A3969.
3. dTDP-4-oxo-6-deoxy-D-glucose <=> dTDP-4-dehydro-beta-L-rhamnose (R06514, EC 5.1.3.13). Catalysed by dTDP-4-dehydrorhamnose 3,5-epimerase: Bcep18194_A3971.
4. dTDP-4-dehydro-beta-L-rhamnose => dTDP-L-rhamnose. dTDP-L-rhamnose + NADP+ <=> dTDP-4-dehydro-beta-L-rhamnose + NADPH + H+ (R02777, EC 1.1.1.133). Catalysed by dTDP-4-dehydrorhamnose reductase: Bcep18194_C7602, Bcep18194_A3972.

[Modules complete in this genome]
dTDP-L-Rha biosynthesis, Glc-1P => dTDP-L-Rha (M00793)
